Organism: Agrobacterium bohemicum. Proteins placed by automatic annotation (unreviewed entries).

Other members. Genes: ATO67_12965 (A0A135NZ49)

Pathway: S-adenosyl-L-methionine biosynthesis (amino-acid biosynthesis) in Agrobacterium bohemicum.
